L-histidine biosynthesis in Jiangella asiatica

Class: Amino-acid biosynthesis. Proteins placed by automatic annotation (unreviewed entries).

Sub-pathway: L-histidine from 5-phospho-alpha-D-ribose 1-diphosphate
Step 1 of 9: ATP phosphoribosyltransferase (EC 2.4.2.17). Genes: hisG (E1269_27390, A0A4R5CJ21)
  1-(5-phospho-beta-D-ribosyl)-ATP + diphosphate = 5-phospho-alpha-D-ribose 1-diphosphate + ATP [RHEA:18473]
Step 2 of 9: phosphoribosyl-ATP diphosphatase (EC 3.6.1.31). Genes: hisE (E1269_27385, A0A4R5CHB8)
  1-(5-phospho-beta-D-ribosyl)-ATP + H2O = 1-(5-phospho-beta-D-ribosyl)-5'-AMP + diphosphate + H(+) [RHEA:22828]
Step 3 of 9: phosphoribosyl-AMP cyclohydrolase (EC 3.5.4.19); phosphoribosyl-ATP diphosphatase (EC 3.6.1.31). Genes: hisI (E1269_18495, A0A4R5D8P0)
  1-(5-phospho-beta-D-ribosyl)-5'-AMP + H2O = 1-(5-phospho-beta-D-ribosyl)-5-[(5-phospho-beta-D-ribosylamino)methylideneamino]imidazole-4-carboxamide [RHEA:20049]
  1-(5-phospho-beta-D-ribosyl)-ATP + H2O = 1-(5-phospho-beta-D-ribosyl)-5'-AMP + diphosphate + H(+) [RHEA:22828]
Step 4 of 9: 1-(5-phosphoribosyl)-5-[(5-phosphoribosylamino)methylideneamino]imidazole-4-carboxamide isomerase (EC 5.3.1.16). Genes: priA (E1269_18465, A0A4R5DC27)
  1-(5-phospho-beta-D-ribosyl)-5-[(5-phospho-beta-D-ribosylamino)methylideneamino]imidazole-4-carboxamide = 5-[(5-phospho-1-deoxy-D-ribulos-1-ylimino)methylamino]-1-(5-phospho-beta-D-ribosyl)imidazole-4-carboxamide [RHEA:15469]
Step 5 of 9: imidazole glycerol-phosphate synthase (EC 4.3.2.10). Genes: hisF (E1269_18470, A0A4R5D490)
  5-[(5-phospho-1-deoxy-D-ribulos-1-ylimino)methylamino]-1-(5-phospho-beta-D-ribosyl)imidazole-4-carboxamide + L-glutamine = D-erythro-1-(imidazol-4-yl)glycerol 3-phosphate + 5-amino-1-(5-phospho-beta-D-ribosyl)imidazole-4-carboxamide + L-glutamate + H(+) [RHEA:24793]
Step 5 of 9: imidazole glycerol-phosphate synthase (EC 4.3.2.10); glutaminase (EC 3.5.1.2). Genes: hisH (E1269_18455, A0A4R5DCV0)
  5-[(5-phospho-1-deoxy-D-ribulos-1-ylimino)methylamino]-1-(5-phospho-beta-D-ribosyl)imidazole-4-carboxamide + L-glutamine = D-erythro-1-(imidazol-4-yl)glycerol 3-phosphate + 5-amino-1-(5-phospho-beta-D-ribosyl)imidazole-4-carboxamide + L-glutamate + H(+) [RHEA:24793]
  L-glutamine + H2O = L-glutamate + NH4(+) [RHEA:15889]
Step 6 of 9: imidazoleglycerol-phosphate dehydratase (EC 4.2.1.19). Genes: hisB (E1269_18445, A0A4R5D8N0)
  D-erythro-1-(imidazol-4-yl)glycerol 3-phosphate = 3-(imidazol-4-yl)-2-oxopropyl phosphate + H2O [RHEA:11040]
Step 7 of 9: histidinol-phosphate transaminase (EC 2.6.1.9). Genes: hisC (E1269_18440, A0A4R5D863)
  L-histidinol phosphate + 2-oxoglutarate = 3-(imidazol-4-yl)-2-oxopropyl phosphate + L-glutamate [RHEA:23744]
Step 8 of 9: histidinol-phosphatase (EC 3.1.3.15). Genes: hisN (E1269_02145, A0A4R5DV97)
  L-histidinol phosphate + H2O = L-histidinol + phosphate [RHEA:14465]
Step 9 of 9: histidinol dehydrogenase (EC 1.1.1.23). Genes: hisD (E1269_18435, A0A4R5D3X4)
  L-histidinol + 2 NAD(+) + H2O = L-histidine + 2 NADH + 3 H(+) [RHEA:20641]
